Phenylalanine, tyrosine and tryptophan biosynthesis - Corynebacterium pseudogenitalium
KEGG pathway cpsl00400
Organism: Corynebacterium pseudogenitalium (Prokaryotes > Bacteria > Actinomycetota > Corynebacterium)
Projected from a reference pathway through KEGG orthologs, so not all of it need apply to this organism.
Only part of this genome's gene assignments is listed here.
Class: Metabolism > Amino acid metabolism

## Tryptophan biosynthesis, chorismate => tryptophan (module M00023, complete in this genome)
1) Chorismate => Anthranilate. Reaction R00985 or R00986.
2) Anthranilate <=> N-(5-Phospho-D-ribosyl)anthranilate. N-(5-Phospho-D-ribosyl)anthranilate + Diphosphate <=> Anthranilate + 5-Phospho-alpha-D-ribose 1-diphosphate (R01073, EC 2.4.2.18). Catalysed by anthranilate phosphoribosyltransferase: trpD (KBP54_11040).
3) N-(5-Phospho-D-ribosyl)anthranilate <=> 1-(2-Carboxyphenylamino)-1-deoxy-D-ribulose 5-phosphate (R03509, EC 5.3.1.24). Catalysed by indole-3-glycerol phosphate synthase / phosphoribosylanthranilate isomerase: trpCF (KBP54_11045); phosphoribosyl isomerase A: priA (KBP54_07210).
4) 1-(2-Carboxyphenylamino)-1-deoxy-D-ribulose 5-phosphate <=> Indoleglycerol phosphate. 1-(2-Carboxyphenylamino)-1-deoxy-D-ribulose 5-phosphate <=> Indoleglycerol phosphate + CO2 + H2O (R03508, EC 4.1.1.48). Catalysed by indole-3-glycerol phosphate synthase / phosphoribosylanthranilate isomerase: trpCF.
5) Indoleglycerol phosphate <=> L-Tryptophan. L-Serine + Indoleglycerol phosphate <=> L-Tryptophan + D-Glyceraldehyde 3-phosphate + H2O (R02722, EC 4.2.1.20). Catalysed by tryptophan synthase alpha chain: trpA (KBP54_11055); tryptophan synthase beta chain: trpB (KBP54_10820), trpB (KBP54_11050).

## Shikimate pathway, phosphoenolpyruvate + erythrose-4P => chorismate (module M00022, partly present)
1) Phosphoenolpyruvate + D-Erythrose 4-phosphate => 2-Dehydro-3-deoxy-D-arabino-heptonate 7-phosphate. Phosphoenolpyruvate + D-Erythrose 4-phosphate + H2O <=> 2-Dehydro-3-deoxy-D-arabino-heptonate 7-phosphate + Orthophosphate (R01826, EC 2.5.1.54). Catalysed by 3-deoxy-7-phosphoheptulonate synthase: KBP54_07515.
2) 2-Dehydro-3-deoxy-D-arabino-heptonate 7-phosphate => 3-Dehydroquinate. 2-Dehydro-3-deoxy-D-arabino-heptonate 7-phosphate <=> 3-Dehydroquinate + Orthophosphate (R03083, EC 4.2.3.4). Catalysed by 3-dehydroquinate synthase: aroB (KBP54_06280).
3) 3-Dehydroquinate <=> 3-Dehydroshikimate. 3-Dehydroquinate <=> 3-Dehydroshikimate + H2O (R03084, EC 4.2.1.10). Catalysed by 3-dehydroquinate dehydratase II: aroQ (KBP54_06275).
4) 3-Dehydroshikimate <=> Shikimate. Reaction R02413.
5) Shikimate => Shikimate 3-phosphate. Reaction R02412.
6) Shikimate 3-phosphate <=> 5-O-(1-Carboxyvinyl)-3-phosphoshikimate. Phosphoenolpyruvate + Shikimate 3-phosphate <=> Orthophosphate + 5-O-(1-Carboxyvinyl)-3-phosphoshikimate (R03460, EC 2.5.1.19). Catalysed by 3-phosphoshikimate 1-carboxyvinyltransferase: aroA (KBP54_02835).
7) 5-O-(1-Carboxyvinyl)-3-phosphoshikimate => Chorismate. 5-O-(1-Carboxyvinyl)-3-phosphoshikimate <=> Chorismate + Orthophosphate (R01714, EC 4.2.3.5). Catalysed by chorismate synthase: aroC (KBP54_06290).

## Further reactions
  Prephenate => Phenylpyruvate. Prephenate <=> Phenylpyruvate + H2O + CO2 (R01373, EC 4.2.1.51). Catalysed by prephenate dehydratase: pheA (KBP54_10275).
  L-Arogenate => L-Phenylalanine. L-Arogenate <=> L-Phenylalanine + H2O + CO2 (R00691, EC 4.2.1.51). Catalysed by prephenate dehydratase: pheA.
  Indoleglycerol phosphate <=> Indole. Indoleglycerol phosphate <=> Indole + D-Glyceraldehyde 3-phosphate (R02340, EC 4.2.1.20). Catalysed by tryptophan synthase alpha chain: trpA; tryptophan synthase beta chain: trpB.
  Indole => L-Tryptophan. L-Serine + Indole <=> L-Tryptophan + H2O (R00674, EC 4.2.1.20). Catalysed by tryptophan synthase alpha chain: trpA; tryptophan synthase beta chain: trpB.

## Modules complete in this genome
  Tryptophan biosynthesis, chorismate => tryptophan (M00023)
